Organism: Galactobacter valiniphilus. Proteins placed by automatic annotation (unreviewed entries).

Sub-pathway: 1,4-dihydroxy-2-naphthoate from chorismate
Step 2 of 7: 2-succinyl-5-enolpyruvyl-6-hydroxy-3-cyclohexene-1-carboxylic-acid synthase (EC 2.2.1.9). Genes: menD (DWB68_00250, A0A399JM73)
  isochorismate + 2-oxoglutarate + H(+) = 5-enolpyruvoyl-6-hydroxy-2-succinyl-cyclohex-3-ene-1-carboxylate + CO2 [RHEA:25593]
Step 4 of 7: o-succinylbenzoate synthase (EC 4.2.1.113). Genes: menC (DWB68_00265, A0A399JHJ3)
  (1R,6R)-6-hydroxy-2-succinyl-cyclohexa-2,4-diene-1-carboxylate = 2-succinylbenzoate + H2O [RHEA:10196]
Step 6 of 7: 1,4-dihydroxy-2-naphthoyl-CoA synthase (EC 4.1.3.36). Genes: menB (DWB68_00540, A0A399JDW4)
  2-succinylbenzoyl-CoA + H(+) = 1,4-dihydroxy-2-naphthoyl-CoA + H2O [RHEA:26562]

Not placed at a step:
Other members. Genes: menC (DWB68_14935, A0A399J6D6)

Pathway: 1,4-dihydroxy-2-naphthoate biosynthesis (quinol/quinone metabolism) in Galactobacter valiniphilus.
